Adenosylcobalamin biosynthesis in Fervidobacterium nodosum Rt17-B1

Class: Cofactor biosynthesis. Proteins placed by automatic annotation (unreviewed entries).

Sub-pathway: adenosylcobalamin from cob(II)yrinate a,c-diamide
Step 2 of 7: corrinoid adenosyltransferase (EC 2.5.1.17). Genes: Fnod_0130 (A7HJB4)
  2 cob(II)alamin + reduced [electron-transfer flavoprotein] + 2 ATP = 2 adenosylcob(III)alamin + 2 triphosphate + oxidized [electron-transfer flavoprotein] + 3 H(+) [RHEA:28671]
  2 cob(II)yrinate a,c diamide + reduced [electron-transfer flavoprotein] + 2 ATP = 2 adenosylcob(III)yrinate a,c-diamide + 2 triphosphate + oxidized [electron-transfer flavoprotein] + 3 H(+) [RHEA:11528]
Step 5 of 7: adenosylcobinamide-phosphate guanylyltransferase (EC 2.7.7.62); adenosylcobinamide kinase (EC 2.7.1.156). Genes: Fnod_1366 (A7HMT0)
  adenosylcob(III)inamide phosphate + GTP + H(+) = adenosylcob(III)inamide-GDP + diphosphate [RHEA:22712]
  adenosylcob(III)inamide + ATP = adenosylcob(III)inamide phosphate + ADP + H(+) [RHEA:15769]
  adenosylcob(III)inamide + GTP = adenosylcob(III)inamide phosphate + GDP + H(+) [RHEA:15765]

Not placed at a step:
Other members. Genes: Fnod_1369 (A7HMT3), cobD (Fnod_1370, A7HMT4)
